One subsystem of AGORA2 Anaeroplasma bactoclasticum ATCC 27112, a genome-scale metabolic model of Anaeroplasma bactoclasticum ATCC 27112, version 2.01: 13 reactions and 12 genes.

1. S-adenosylhomocysteine nucleosidase reversible, EC 3.2.2.9
   S-Adenosyl-L-homocysteine + Water <=> Adenine + S-Ribosyl-L-homocysteine  (cytosol)
   Genes: Anaeroplasma_bactoclasticum_ATCC_27112__.RAST.CDS.326 and Anaeroplasma_bactoclasticum_ATCC_27112__.RAST.CDS.326

2. S-ribosylhomocysteine cleavage enzyme, EC 4.4.1.21
   S-Ribosyl-L-homocysteine => 4,5-dihydroxy-2,3-pentanedione + L-homocysteine  (cytosol)
   Genes: Anaeroplasma_bactoclasticum_ATCC_27112__.RAST.CDS.1408

3. O-Acetyl-L-homoserine acetate-lyase, EC 2.5.1.49
   O-Acetyl-L-homoserine + Reduced thioredoxin + thiosulfate(2-) <=> Acetate + proton + L-homocysteine + Sulfite + Oxidized thioredoxin  (cytosol)
   Genes: Anaeroplasma_bactoclasticum_ATCC_27112__.RAST.CDS.1000 or Anaeroplasma_bactoclasticum_ATCC_27112__.RAST.CDS.844

4. cysteine synthase (Thiosulfate), EC 2.5.1.47
   O-Acetyl-L-serine + Reduced thioredoxin + thiosulfate(2-) <=> Acetate + L-cysteine + proton + Sulfite + Oxidized thioredoxin  (cytosol)
   Genes: Anaeroplasma_bactoclasticum_ATCC_27112__.RAST.CDS.846

5. L-methionine-S-oxide reductase, reversible, EC 1.8.4.13, 1.8.4.14
   L-Methionine Sulfoxide + Reduced thioredoxin <=> Water + L-methionine + Oxidized thioredoxin  (cytosol)
   Genes: Anaeroplasma_bactoclasticum_ATCC_27112__.RAST.CDS.332

6. Methionine Adenosyltransferase, EC 2.5.1.6
   ATP + Water + L-methionine => S-Adenosyl-L-methionine + hydrogenphosphate + Diphosphate  (cytosol)
   Genes: Anaeroplasma_bactoclasticum_ATCC_27112__.RAST.CDS.1456

7. 5-MethyltetrahydrofolateL-homocysteine S-methyltransferase, EC 2.1.1.13
   5-Methyltetrahydrofolate + L-homocysteine <=> proton + L-methionine + 5,6,7,8-Tetrahydrofolate  (cytosol)
   Genes: Anaeroplasma_bactoclasticum_ATCC_27112__.RAST.CDS.1030

8. O-acetylhomoserine (thiol)-lyase, EC 2.5.1.49
   O-Acetyl-L-homoserine + Hydrogen sulfide => Acetate + proton + L-homocysteine  (cytosol)
   Genes: Anaeroplasma_bactoclasticum_ATCC_27112__.RAST.CDS.844 or Anaeroplasma_bactoclasticum_ATCC_27112__.RAST.CDS.1000

9. homoserine O-succinyltransferase, EC 2.3.1.46
   L-homoserine + Succinyl-CoA => Coenzyme A + O-Succinyl-L-homoserine  (cytosol)
   Genes: Anaeroplasma_bactoclasticum_ATCC_27112__.RAST.CDS.1002

10. O-succinylhomoserine lyase (H2S), irreversible, EC 4.2.99.9
   Hydrogen sulfide + O-Succinyl-L-homoserine => proton + L-homocysteine + Succinate  (cytosol)
   Genes: Anaeroplasma_bactoclasticum_ATCC_27112__.RAST.CDS.844 or Anaeroplasma_bactoclasticum_ATCC_27112__.RAST.CDS.1000

11. Serine acetyltransferase (EC 2.3.1.30)
   Acetyl-CoA + L-serine => O-Acetyl-L-serine + Coenzyme A  (cytosol)
   Genes: Anaeroplasma_bactoclasticum_ATCC_27112__.RAST.CDS.356 or Anaeroplasma_bactoclasticum_ATCC_27112__.RAST.CDS.623

12. cysteine synthase, EC 2.5.1.47
   O-Acetyl-L-serine + Hydrogen sulfide => Acetate + L-cysteine + proton  (cytosol)
   Genes: Anaeroplasma_bactoclasticum_ATCC_27112__.RAST.CDS.846

13. L-Serine Ammonia-Lyase Ec:4.3.1.17
   L-serine => Ammonium + Pyruvate  (cytosol)
   Genes: Anaeroplasma_bactoclasticum_ATCC_27112__.RAST.CDS.1297 and Anaeroplasma_bactoclasticum_ATCC_27112__.RAST.CDS.1297

Genes: Anaeroplasma_bactoclasticum_ATCC_27112__.RAST.CDS.326, Anaeroplasma_bactoclasticum_ATCC_27112__.RAST.CDS.844, Anaeroplasma_bactoclasticum_ATCC_27112__.RAST.CDS.1000, Anaeroplasma_bactoclasticum_ATCC_27112__.RAST.CDS.846, Anaeroplasma_bactoclasticum_ATCC_27112__.RAST.CDS.1002, Anaeroplasma_bactoclasticum_ATCC_27112__.RAST.CDS.1456, Anaeroplasma_bactoclasticum_ATCC_27112__.RAST.CDS.332, Anaeroplasma_bactoclasticum_ATCC_27112__.RAST.CDS.1030, Anaeroplasma_bactoclasticum_ATCC_27112__.RAST.CDS.1408, Anaeroplasma_bactoclasticum_ATCC_27112__.RAST.CDS.356, Anaeroplasma_bactoclasticum_ATCC_27112__.RAST.CDS.623, Anaeroplasma_bactoclasticum_ATCC_27112__.RAST.CDS.1297

Subsystem: Methionine and cysteine metabolism